EMBL GEMs Thioclava indica DT23 4: Lipids
Organism: Thioclava indica DT23 4
5 reactions and 2 genes.
The model file names no subsystems; reactions are grouped by the subsystem or pathway that their identifiers have in BiGG, VMH, KEGG or MetaCyc, so a group may be only a fragment of its pathway.

1. Acetyl CoA C acyltransferase  decanoyl CoA, EC 2.3.1.16
   Acetyl-CoA + Decanoyl CoA <=> 3-Oxododecanoyl-CoA + CoA  (cytosol)
   Genes: WP_038127449.1

2. Acetyl CoA C acyltransferase  dodecanoyl CoA
   Acetyl-CoA + Dodecanoyl CoA n C120CoA <=> 3-Oxotetradecanoyl-CoA + CoA  (cytosol)
   Genes: WP_038127449.1

3. Acyl CoA dehydrogenase  2 methylbutnoyl CoA, EC 1.3.99.2
   O2 + 2 2-Methylbutanoyl-CoA => 2 H2O + 2 Trans-2-Methylbut-2-enoyl-CoA  (cytosol)
   Genes: WP_038130098.1

4. Acyl CoA dehydrogenase  decanoyl CoA, EC 1.1.1, 1.3.99.3
   NAD+ + Decanoyl CoA <=> Trans-Dec-2-enoyl-CoA + H+ + NADH  (cytosol)
   Genes: WP_038130098.1

5. Acyl CoA dehydrogenase  dodecanoyl CoA
   NAD+ + Dodecanoyl CoA n C120CoA <=> H+ + NADH + Trans Dodec 2 enoyl CoA  (cytosol)
   Genes: WP_038130098.1

Genes: WP_038127449.1, WP_038130098.1